IMP biosynthesis via de novo pathway in Olsenella porci

Class: Purine metabolism. Proteins placed by automatic annotation (unreviewed entries).

Sub-pathway: N(1)-(5-phospho-D-ribosyl)glycinamide from 5-phospho-alpha-D-ribose 1-diphosphate
Step 1 of 2: amidophosphoribosyltransferase (EC 2.4.2.14). Genes: purF (FYJ68_00475, A0A6N7XAU7)
  5-phospho-beta-D-ribosylamine + L-glutamate + diphosphate = 5-phospho-alpha-D-ribose 1-diphosphate + L-glutamine + H2O [RHEA:14905]
Step 2 of 2: phosphoribosylamine--glycine ligase (EC 6.3.4.13). Genes: purD (FYJ68_00525, A0A6N7XAW5)
  5-phospho-beta-D-ribosylamine + glycine + ATP = N(1)-(5-phospho-beta-D-ribosyl)glycinamide + ADP + phosphate + H(+) [RHEA:17453]

Sub-pathway: N(2)-formyl-N(1)-(5-phospho-D-ribosyl)glycinamide from N(1)-(5-phospho-D-ribosyl)glycinamide (10-formyl THF route)
Step 1 of 1: phosphoribosylglycinamide formyltransferase 1 (EC 2.1.2.2). Genes: purN (FYJ68_00490, A0A6N7XNQ4)
  N(1)-(5-phospho-beta-D-ribosyl)glycinamide + (6R)-10-formyltetrahydrofolate = N(2)-formyl-N(1)-(5-phospho-beta-D-ribosyl)glycinamide + (6S)-5,6,7,8-tetrahydrofolate + H(+) [RHEA:15053]

Sub-pathway: 5-amino-1-(5-phospho-D-ribosyl)imidazole from N(2)-formyl-N(1)-(5-phospho-D-ribosyl)glycinamide
Step 2 of 2: phosphoribosylformylglycinamidine cyclo-ligase (EC 6.3.3.1). Genes: purM (FYJ68_00495, A0A6N7X839)
  2-formamido-N(1)-(5-O-phospho-beta-D-ribosyl)acetamidine + ATP = 5-amino-1-(5-phospho-beta-D-ribosyl)imidazole + ADP + phosphate + H(+) [RHEA:23032]

Sub-pathway: 5-amino-1-(5-phospho-D-ribosyl)imidazole-4-carboxylate from 5-amino-1-(5-phospho-D-ribosyl)imidazole (N5-CAIR route)
Step 2 of 2: 5-(carboxyamino)imidazole ribonucleotide mutase (EC 5.4.99.18). Genes: purE (FYJ68_00505, A0A6N7XNT6)
  5-carboxyamino-1-(5-phospho-D-ribosyl)imidazole + H(+) = 5-amino-1-(5-phospho-D-ribosyl)imidazole-4-carboxylate [RHEA:13193]

Sub-pathway: 5-amino-1-(5-phospho-D-ribosyl)imidazole-4-carboxamide from 5-amino-1-(5-phospho-D-ribosyl)imidazole-4-carboxylate
Step 1 of 2: phosphoribosylaminoimidazolesuccinocarboxamide synthase (EC 6.3.2.6). Genes: purC (FYJ68_00860, A0A6N7XL23)
  5-amino-1-(5-phospho-D-ribosyl)imidazole-4-carboxylate + L-aspartate + ATP = (2S)-2-[5-amino-1-(5-phospho-beta-D-ribosyl)imidazole-4-carboxamido]succinate + ADP + phosphate + 2 H(+) [RHEA:22628]
Step 2 of 2: adenylosuccinate lyase (EC 4.3.2.2). Genes: FYJ68_00835 (A0A6N7XP10)
  N(6)-(1,2-dicarboxyethyl)-AMP = fumarate + AMP [RHEA:16853]
  (2S)-2-[5-amino-1-(5-phospho-beta-D-ribosyl)imidazole-4-carboxamido]succinate = 5-amino-1-(5-phospho-beta-D-ribosyl)imidazole-4-carboxamide + fumarate [RHEA:23920]
